# RNA biosynthesis > transcriptional regulation > NF-Y transcription factor complex > component NF-YA

Organism: Avicennia marina
Source: MapMan bin assignment (PLAZA 5.0)

Genes assigned to this bin (12):
MSTRG.10395, MSTRG.12467, MSTRG.16289, MSTRG.1689, MSTRG.18429, MSTRG.19299, MSTRG.19481, MSTRG.19876, MSTRG.21375, MSTRG.22555, MSTRG.28064, MSTRG.5888

Identifier: 15.5.49.1
Parent bin: RNA biosynthesis > transcriptional regulation > NF-Y transcription factor complex
